# Photosynthesis > photophosphorylation > linear electron flow > ferredoxin-NADP reductase (FNR) activity > FNR-regulatory protein (LIR1)

Organism: Triticum dicoccoides
Source: MapMan bin assignment (PLAZA 5.0)

Genes assigned to this bin (2):
- LOC119280846 (light-regulated protein, chloroplastic-like)
- TRIDC3AG009740

Identifier: 1.1.5.2.3
Parent bin: Photosynthesis > photophosphorylation > linear electron flow > ferredoxin-NADP reductase (FNR) activity
